Organism: Cenchrus purpureus
Source: MapMan bin assignment (PLAZA 5.0)

Genes assigned to this bin (10):
GWHGAORA013083, GWHGAORA017300, GWHGAORA021129, GWHGAORA027170, GWHGAORA028162, GWHGAORA035867, GWHGAORA053004, GWHGAORA053559, GWHGAORA053580, GWHGAORA055592

MapMan bin: Cell cycle organisation > cytokinesis > phragmoplast disassembly > NACK-PQR signalling pathway > MAP-kinase (NRK/MPK)
Identifier: 13.4.4.1.4
Parent bin: Cell cycle organisation > cytokinesis > phragmoplast disassembly > NACK-PQR signalling pathway
